CMP-3-deoxy-D-manno-octulosonate biosynthesis in Flavobacterium seoulense

Class: Nucleotide-sugar biosynthesis. Proteins placed by automatic annotation (unreviewed entries).

Sub-pathway: CMP-3-deoxy-D-manno-octulosonate from 3-deoxy-D-manno-octulosonate and CTP
Step 1 of 1: 3-deoxy-manno-octulosonate cytidylyltransferase (EC 2.7.7.38). Genes: kdsB (FEM21_05820, A0A066WUQ8)
  3-deoxy-alpha-D-manno-oct-2-ulosonate + CTP = CMP-3-deoxy-beta-D-manno-octulosonate + diphosphate [RHEA:23448]
